# Carbohydrate metabolism > nucleotide sugar biosynthesis > GDP-D-mannose biosynthesis > GDP-D-mannose pyrophosphohydrolase (NUDT9)

Organism: Quercus lobata
Source: MapMan bin assignment (PLAZA 5.0)

Genes assigned to this bin (1):
- NUDT9 (nudix hydrolase homolog 9)

Identifier: 3.13.1.3
Parent bin: Carbohydrate metabolism > nucleotide sugar biosynthesis > GDP-D-mannose biosynthesis
